Polypeptide chain elongation in Chrysolophus pictus

Class: Protein biosynthesis. Proteins placed by automatic annotation (unreviewed entries).

Member: protein-synthesizing GTPase (EC 3.6.5.3). Genes: GFM1 (A0A8C3LHD9)
  GTP + H2O = GDP + phosphate + H(+) [RHEA:19669]
